# Phytohormones > abscisic acid > synthesis > NXD1 neoxanthin synthesis cofactor

Organism: Ostreococcus lucimarinus
Source: MapMan bin assignment (Mercator4 X4, Ensembl Plants 39)

Genes assigned to this bin (1):
- OSTLU_28225 (predicted protein)

Identifier: 11.1.1.3
Parent bin: Phytohormones > abscisic acid > synthesis
